Phosphatidylglycerol biosynthesis in Syntrophobacter fumaroxidans MPOB

Class: Phospholipid metabolism. Proteins placed by automatic annotation (unreviewed entries).

Other members. Genes: Sfum_2321 (A0LKQ0)
